One subsystem of KBase model GCF_000828855.1, a genome-scale metabolic model of Metamycoplasma canadense: 5 reactions and 2 genes.
The model file names no subsystems; reactions are grouped by the subsystem or pathway that their identifiers have in BiGG, VMH, KEGG or MetaCyc, so a group may be only a fragment of its pathway.

- H2O + 5-Methylthioadenosine <-> Adenine + 5-Methylthio-D-ribose in the cytosol. Methylthioadenosine methylthioribohydrolase (EC 3.2.2.16, 3.2.2.9), encoded by MCAN360_RS00895. KEGG R01401.
- H2O + S-Adenosyl-homocysteine <-> Adenine + S-Ribosylhomocysteine in the cytosol. S-Adenosyl-L-homocysteine homocysteinylribohydrolase (EC 3.2.2.9), encoded by MCAN360_RS00895. KEGG R00194.
- Homocysteine + 5-Methyltetrahydrofolate -> L-Methionine + Tetrahydrofolate in the cytosol. 5-Methyltetrahydrofolate:L-homocysteine S-methyltransferase (EC 2.1.1.13), no gene assigned. KEGG R00946.
- H2O + ATP + L-Methionine -> Phosphate + PPi + S-Adenosyl-L-methionine + H+ in the cytosol. ATP:L-methionine S-adenosyltransferase (EC 2.5.1.6), encoded by MCAN360_RS02145. KEGG R00177.
- NH3 + Pyruvate + H+ + H2S -> H2O + L-Cysteine in the cytosol. L-Cysteine hydrogen-sulfide-lyase (deaminating; pyruvate-forming) (EC 4.1.99.1, 4.4.1.1, 4.4.1.28), no gene assigned. KEGG R00782.

Subsystem: Cysteine and methionine metabolism